A KEGG organism pathway
Organism: Bartonella taylorii (Prokaryotes > Bacteria > Alphaproteobacteria > Bartonella)
The steps and any description are KEGG's general ones. This genome's genes are matched to them by orthology.

Reaction sequence 1
(1) Tetrahydrofolate <=> 5,10-Methylenetetrahydrofolate. 5,10-Methylenetetrahydrofolate + Glycine + H2O <=> Tetrahydrofolate + L-Serine (R00945, EC 2.1.2.1). Catalysed by glycine hydroxymethyltransferase: LAJ60_01685.
(2) 5,10-Methylenetetrahydrofolate <=> 5,10-Methenyltetrahydrofolate. 5,10-Methylenetetrahydrofolate + NADP+ <=> 5,10-Methenyltetrahydrofolate + NADPH (R01220, EC 1.5.1.5). Catalysed by methylenetetrahydrofolate dehydrogenase (NADP+) / methenyltetrahydrofolate cyclohydrolase: folD (LAJ60_07810).
(3) 5,10-Methenyltetrahydrofolate <=> 10-Formyltetrahydrofolate. 5,10-Methenyltetrahydrofolate + H2O <=> 10-Formyltetrahydrofolate + H+ (R01655, EC 3.5.4.9). Catalysed by methylenetetrahydrofolate dehydrogenase (NADP+) / methenyltetrahydrofolate cyclohydrolase: folD.
(4) 10-Formyltetrahydrofolate <=> Tetrahydrofolate. Tetrahydrofolate + Formate + ATP <=> ADP + Orthophosphate + 10-Formyltetrahydrofolate (R00943, EC 6.3.4.3). Catalysed by formate--tetrahydrofolate ligase: LAJ60_06835.

Further reactions
  Tetrahydrofolate <=> 5,10-Methylenetetrahydrofolate. [Protein]-S8-aminomethyldihydrolipoyllysine + Tetrahydrofolate <=> Dihydrolipoylprotein + 5,10-Methylenetetrahydrofolate + Ammonia (R04125, EC 2.1.2.10). Catalysed by glycine cleavage system T protein (aminomethyltransferase): gcvT (LAJ60_03555).
  5,10-Methylenetetrahydrofolate <=> Dihydrofolate. dUMP + 5,10-Methylenetetrahydrofolate <=> Dihydrofolate + dTMP (R02101, EC 2.1.1.45). Catalysed by thymidylate synthase: LAJ60_02880.
  Dihydrofolate <=> Tetrahydrofolate. Tetrahydrofolate + NAD+ <=> Dihydrofolate + NADH + H+ (R00936, EC 1.5.1.3). Catalysed by dihydrofolate reductase: LAJ60_02875.
  Dihydrofolate <=> Tetrahydrofolate. Tetrahydrofolate + NADP+ <=> Dihydrofolate + NADPH + H+ (R00939, EC 1.5.1.3). Catalysed by dihydrofolate reductase: LAJ60_02875.
  5,10-Methenyltetrahydrofolate => Folinic acid. Folinic acid <=> 5,10-Methenyltetrahydrofolate + H2O (R02300, EC 2.1.2.10). Catalysed by glycine cleavage system T protein (aminomethyltransferase): gcvT.
  Folinic acid => 5,10-Methenyltetrahydrofolate. ATP + Folinic acid + H+ <=> ADP + Orthophosphate + 5,10-Methenyltetrahydrofolate (R02301, EC 6.3.3.2). Catalysed by 5-formyltetrahydrofolate cyclo-ligase: LAJ60_05040.
  5,10-Methenyltetrahydrofolate => Tetrahydrofolate. 5'-Phosphoribosylglycinamide + 5,10-Methenyltetrahydrofolate + H2O <=> 5'-Phosphoribosyl-N-formylglycinamide + Tetrahydrofolate (R04326, EC 2.1.2.2). Catalysed by phosphoribosylglycinamide formyltransferase 1: purN (LAJ60_01840).
  10-Formyltetrahydrofolate => Tetrahydrofolate. L-Methionyl-tRNA + 10-Formyltetrahydrofolate <=> Tetrahydrofolate + N-Formylmethionyl-tRNA (R03940, EC 2.1.2.9). Catalysed by methionyl-tRNA formyltransferase: fmt (LAJ60_06555).
  10-Formyltetrahydrofolate <=> Tetrahydrofolate. 10-Formyltetrahydrofolate + 5'-Phosphoribosylglycinamide <=> Tetrahydrofolate + 5'-Phosphoribosyl-N-formylglycinamide (R04325, EC 2.1.2.2). Catalysed by phosphoribosylglycinamide formyltransferase 1: purN.
  10-Formyltetrahydrofolate <=> Tetrahydrofolate. 10-Formyltetrahydrofolate + 1-(5'-Phosphoribosyl)-5-amino-4-imidazolecarboxamide <=> Tetrahydrofolate + 1-(5'-Phosphoribosyl)-5-formamido-4-imidazolecarboxamide (R04560, EC 2.1.2.3). Catalysed by phosphoribosylaminoimidazolecarboxamide formyltransferase / IMP cyclohydrolase: purH (LAJ60_05860).
  Folate => Tetrahydrofolate. Tetrahydrofolate + 2 NAD+ <=> Folate + 2 NADH + 2 H+ (R00937, EC 1.5.1.3). Catalysed by dihydrofolate reductase: LAJ60_02875.
  Folate => Tetrahydrofolate. Tetrahydrofolate + 2 NADP+ <=> Folate + 2 NADPH + 2 H+ (R00940, EC 1.5.1.3). Catalysed by dihydrofolate reductase: LAJ60_02875.
  Folate <=> Dihydrofolate. Dihydrofolate + NAD+ <=> Folate + NADH + H+ (R02235, EC 1.5.1.3). Catalysed by dihydrofolate reductase: LAJ60_02875.
  Folate <=> Dihydrofolate. Dihydrofolate + NADP+ <=> Folate + NADPH + H+ (R02236, EC 1.5.1.3). Catalysed by dihydrofolate reductase: LAJ60_02875.

Name of this pathway: One carbon pool by folate - Bartonella taylorii
KEGG pathway btay00670
Class: Metabolism > Metabolism of cofactors and vitamins

Modules complete in this genome
  C1-unit interconversion, prokaryotes (M00140)
  Glycine cleavage system (M00621)
